Organism: Bacteroides clarus YIT 12056
Category: Metabolite Pathway / Metabolic
Propagated by homology from SMP0002113

Description
The degradation of D-serine begins with the transport of D-serine into the cytosol through a cycA. Once in the cytosol D-serine reacts with ammonia-lyase resulting in the release of a hydrogen ion, water and a 2-aminoprop-2-enoate. This compound in turn reacts spontaneously to produces 2-iminipropanoate. This compound in turn reacts with water and hydrogen ion spontaneously resulting in the release of ammonium and apyruvate.

Reactions among these elements
1. 2-Aminoacrylic acid => 2-iminopropanoate
2. 2-iminopropanoate + Water + Hydrogen Ion => Ammonium + Pyruvic acid

Compounds and other labels in the diagram
2-Aminoacrylic acid; 2-iminopropanoate; 4Fe-4S; Ammonium; D-Serine; Hydrogen Ion; L-Serine; Pyruvic acid; Water

Pathway: D-Serine Degradation (SMP0335985)